EMBL GEMs Virgibacillus dakarensis Marseille P3469: Anaplerotic Reactions
Organism: Virgibacillus dakarensis Marseille P3469
6 reactions and 6 genes.
The model file names no subsystems; reactions are grouped by the subsystem or pathway that their identifiers have in BiGG, VMH, KEGG or MetaCyc, so a group may be only a fragment of its pathway.

1. Isocitrate lyase, EC 4.1.3.1
   Isocitrate → Glyoxylate + Succinate  (cytosol)
   Genes: WP_088053054.1

2. Malate synthase, EC 2.3.3.9
   Acetyl-CoA + Glyoxylate + H2O → CoA + H+ + L-Malate  (cytosol)
   Genes: WP_088052656.1

3. Malic enzyme (NAD), EC 1.1.1.39
   L-Malate + NAD+ → CO2 + NADH + Pyruvate  (cytosol)
   Genes: WP_088051023.1

4. Malic enzyme (NADP), EC 1.1.1.40
   L-Malate + NADP+ → CO2 + NADPH + Pyruvate  (cytosol)
   Genes: WP_088051023.1

5. Inorganic diphosphatase, EC 3.6.1.1
   H2O + Diphosphate → H+ + 2 Phosphate  (cytosol)
   Genes: WP_088049489.1 or WP_088050857.1

6. Phosphoenolpyruvate carboxykinase, EC 4.1.1.49
   ATP + Oxaloacetate → ADP + CO2 + Phosphoenolpyruvate  (cytosol)
   Genes: WP_088053151.1

Genes: WP_088053054.1, WP_088052656.1, WP_088051023.1, WP_088049489.1, WP_088050857.1, WP_088053151.1